Oxidative phosphorylation in Helopsaltes ochotensis

Class: Energy metabolism. Proteins placed by automatic annotation (unreviewed entries).

Other members. Genes: Cox6a1 (LOCOCH_R06383, A0A7L1RVU2), Cox7b (LOCOCH_R02215, A0A7L1RWB7), Cox7c (LOCOCH_R02962, A0A7L1S8X1), Cox5a (LOCOCH_R02552, A0A7L1S9M2), Cox4i1 (LOCOCH_R05702, A0A7L1S9S8)
